GPRI1 targets
Arabidopsis thaliana, PlantRegMap

Transcription factor gene: AT2G20570

Targets with a motif in open or footprinted chromatin (339):
ACS6 AGD7 AGD9 AGL101 AGP1 ALC ALDH10A9 AOC2 APA1 APC2 ARF16 ARF19 ARLA1A ARR15 ASN3 AT1G03140 AT1G03150 AT1G03743 AT1G03810 AT1G04150 AT1G04770 AT1G11050 AT1G11480 AT1G13010 AT1G18170
AT1G18485 AT1G20070 AT1G20690 AT1G22110 AT1G22750 AT1G26200 AT1G30090 AT1G30282 AT1G30440 AT1G30755 AT1G31940 AT1G34418 AT1G47578 AT1G48580 AT1G51530 AT1G53040 AT1G57610 AT1G61670 AT1G62290 AT1G64628 AT1G65295 AT1G66820 AT1G67530 AT1G70505 AT1G70950
AT1G71070 AT1G71360 AT1G71850 AT1G72645 AT1G72740 AT1G75580 AT1G75800 AT1G76290 AT1G78172 AT1G78476 AT1G79190 AT1G80360 AT1G80555 AT1G80910 AT2G19380 AT2G20250 AT2G20690 AT2G22730 AT2G23945 AT2G24380 AT2G24390 AT2G26692 AT2G27330 AT2G27340 AT2G27480
AT2G28080 AT2G30460 AT2G31480 AT2G32140 AT2G32520 AT2G34190 AT2G35840 AT2G36350 AT2G36885 AT2G37070 AT2G37600 AT2G38823 AT2G39420 AT2G39490 AT2G39500 AT2G40640 AT2G40660 AT2G41080 AT2G41550 AT2G42020 AT2G42390 AT2G42425 AT2G42970 AT2G42975 AT2G43220
AT2G43300 AT2G43310 AT2G45850 AT2G45990 AT2G47370 AT2G47380 AT2G47960 AT2G48000 AT3G01311 AT3G04500 AT3G04560 AT3G05170 AT3G07320 AT3G07640 AT3G09863 AT3G10820 AT3G11285 AT3G13000 AT3G13440 AT3G13674 AT3G13677 AT3G13882 AT3G15090 AT3G20650 AT3G20655
AT3G46585 AT3G47160 AT3G47490 AT3G50340 AT3G50840 AT3G51075 AT3G53190 AT3G55485 AT3G56470 AT3G58180 AT3G58670 AT3G60370 AT3G61180 AT3G61240 AT3G61678 AT3G61680 AT3G62260 AT4G01040 AT4G01400 AT4G01810 AT4G02220 AT4G13220 AT4G13360 AT4G14190 AT4G14450
AT4G16105 AT4G16650 AT4G16840 AT4G17245 AT4G19870 AT4G20430 AT4G21215 AT4G22265 AT4G22310 AT4G22840 AT4G22850 AT4G23460 AT4G23882 AT4G26990 AT4G27050 AT4G28480 AT4G30097 AT4G31140 AT4G31260 AT4G31265 AT4G33985 AT4G35320 AT4G35335 AT4G36515 AT4G36580
AT4G39230 AT4G39235 AT4G39865 AT4G39870 AT5G01460 AT5G01910 AT5G01980 AT5G03660 AT5G04090 AT5G04480 AT5G05510 AT5G05520 AT5G05830 AT5G06550 AT5G06740 AT5G10060 AT5G10235 AT5G10690 AT5G10695 AT5G11080 AT5G14770 AT5G18850 AT5G19300 AT5G19930 AT5G19940
AT5G23110 AT5G24320 AT5G25080 AT5G25240 AT5G26010 AT5G26610 AT5G37710 AT5G38210 AT5G40847 AT5G40900 AT5G44050 AT5G44170 AT5G48200 AT5G49470 AT5G49555 AT5G49640 AT5G50780 AT5G51260 AT5G52450 AT5G52840 AT5G54300 AT5G57210 AT5G57890 AT5G58680 AT5G65015
AT5G65910 ATG18B ATG8F ATI1 ATSPS4F AtVEX1 BCS1 BGLU44 BS14A BSK3 CBF2 CBSX4 CKS1 Cpn60beta3 CRF4 CXE13 DEG14 DGD1 DREB2C DXR ECT6 emb1027 EMB3143 ERA1 ERF10
FBL17 FBS3 FHIT GAD2 GAMT1 GAPA-2 GATA6 GIF3 GLR1.3 GLY1 GrxC5 HCF173 HHP2 HHP3 Hop3 HTA9 IDL2 INT4 JMJ18 KUP9 LBD41 LEA18 LTA3 MAP18 MBD10
MBD4 MGT1 MIR156c MIR170 MIR390a MLO1 MYA2 NAC042 NF-YB11 NRT1.8 OFP14 OPR2 PAT2 PDIL2-3 PDV2 PLDDELTA PLIM2c PSAE-2 PSAN PTP1 PUX5 RABH1d RAD23C RALFL18 RecQl3
RIN13 RKF3 RPN1B RPS13A RPS6 SDH1-2 SDH2-3 SDP1-LIKE SEP1 SK13 SmD3 SQD2 SSP4b SUMO3 SYN2 TBL2 TET6 TGA3 TH9 TIM23-2 TMM TNO1 TOM2A TPR8 TPX2
U49.1 UBC34 UBC6 UBQ7 UEV1D-4 UGT75B1 UPM1 UTR5 WNK10 WTF1 XBAT33 XIK XYL4 YSL7
